L-homocysteine biosynthesis in Pseudozyma flocculosa

Class: Amino-acid biosynthesis. Proteins placed by automatic annotation (unreviewed entries).

Sub-pathway: L-homocysteine from S-adenosyl-L-homocysteine
Step 1 of 1: adenosylhomocysteinase (EC 3.13.2.1). Genes: PSFLO_01285 (A0A5C3ETY0)
  S-adenosyl-L-homocysteine + H2O = L-homocysteine + adenosine [RHEA:21708]
